MapMan bin: Chromatin organisation > DNA methylation > RNA-directed DNA methylation (RdDM) pathway > ssRNA polymerase (RDR2)
Species: Lolium perenne
Database: MapMan bin assignment (PLAZA 5.0)
Identifier: 12.5.1.9
Parent bin: Chromatin organisation > DNA methylation > RNA-directed DNA methylation (RdDM) pathway

Genes assigned to this bin (1):
- V3.Lp_chr2_0G15522
